Protoheme biosynthesis in Xenorhabdus ishibashii

Class: Porphyrin-containing compound metabolism. Proteins placed by automatic annotation (unreviewed entries).

Sub-pathway: protoheme from protoporphyrin-IX
Step 1 of 1: protoporphyrin ferrochelatase (EC 4.98.1.1); coproporphyrin ferrochelatase (EC 4.99.1.9). Genes: hemH (Xish_02285, A0A2D0KI01)
  heme b + 2 H(+) = protoporphyrin IX + Fe(2+) [RHEA:22584]
  Fe-coproporphyrin III + 2 H(+) = coproporphyrin III + Fe(2+) [RHEA:49572]

Not placed at a step:
Other members. Genes: Xish_01416 (A0A2D0KFM6)
